# DNA replication - Centruroides sculpturatus (bark scorpion)
KEGG pathway cscu03030
Organism: Centruroides sculpturatus (bark scorpion) (Eukaryotes > Animals > other Arthropods > Chelicerates)
The steps and any description are KEGG's general ones. This genome's genes are matched to them by orthology.
Class: Genetic Information Processing > Replication and repair

[Genes]
- mtSSB (111629705): single-stranded DNA-binding protein, mitochondrial-like isoform X1 [K03111]
- 111620421: replication protein [K07466]
- 111619576: proliferating cell nuclear antigen-like [K04802]
- PCNA (111633160): proliferating cell nuclear antigen-like [K04802]
- Dna2 (111628722): DNA replication ATP-dependent helicase/nuclease DNA2-like isoform X1 [K10742; EC 5.6.2.3, 3.1.-.-]
- Fen1 (111623582): flap endonuclease 1-like [K04799; EC 3.1.-.-]
- 111615892: DNA ligase 1-like [K10747; EC 6.5.1.1, 6.5.1.6, 6.5.1.7]
- DNApol-alpha180 (111627073): DNA polymerase alpha catalytic subunit-like [K02320; EC 2.7.7.7]
- DNApol-alpha73 (111637024): DNA polymerase alpha subunit B-like [K02321]
- DNApol-alpha50 (111625025): DNA primase small subunit-like [K02684; EC 2.7.7.102]
- 111629519: DNA primase large subunit-like [K02685]
- 111631523: LOW QUALITY PROTEIN: DNA primase large subunit-like [K02685]
- PolD1 (111617529): DNA polymerase delta catalytic subunit-like [K02327; EC 2.7.7.7]
- PolD2 (111623094): DNA polymerase delta subunit 2-like [K02328]
- DNApol-epsilon255 (111615924): DNA polymerase epsilon catalytic subunit A-like isoform X1 [K02324; EC 2.7.7.7]
- DNApol-epsilon58 (111630251): DNA polymerase epsilon subunit 2-like [K02325; EC 2.7.7.7]
- 111614083: DNA polymerase epsilon subunit 3-like [K02326; EC 2.7.7.7]
- 111618643: DNA polymerase epsilon subunit 3-like [K02326; EC 2.7.7.7]
- 111638451: DNA polymerase epsilon subunit 4-like isoform X1 [K03506; EC 2.7.7.7]
- Mcm2 (111617956): DNA replication licensing factor mcm2-like isoform X1 [K02540; EC 5.6.2.3]
- 111630214: DNA replication licensing factor MCM3-like [K02541; EC 5.6.2.3]
- dpa (111634387): DNA replication licensing factor MCM4-like [K02212; EC 5.6.2.3]
- Mcm5 (111620089): DNA replication licensing factor mcm5-like [K02209; EC 5.6.2.3]
- Mcm6 (111632205): zygotic DNA replication licensing factor mcm6-like [K02542; EC 5.6.2.3]
- Mcm7 (111630172): DNA replication licensing factor mcm7-like [K02210; EC 5.6.2.3]
- 111621234: replication protein
- 111624134: replication protein
- 111624667: replication protein [K10740]
- Gnf1 (111631071): replication factor [K10754]
